A KEGG organism pathway
Organism: Streptomyces spectabilis (Prokaryotes > Bacteria > Actinomycetota > Streptomyces)
Derived from the reference map by orthology, which does not show that the pathway is active here.

## Reactions
Malonyl-CoA => 3,5,7,9,11,13,15-Heptaoxo-hexadecanoyl-[acp]. 8 Malonyl-CoA + Acyl-carrier protein <=> 3,5,7,9,11,13,15-Heptaoxo-hexadecanoyl-[acp] + 8 CO2 + 8 CoA (R09258, EC 2.3.1.-). Catalysed by minimal PKS ketosynthase (KS/KS alpha): CP982_19005; minimal PKS chain-length factor (CLF/KS beta): CP982_19000; minimal PKS acyl carrier protein: CP982_18995.
3,5,7,9,11,13,15-Heptaoxo-hexadecanoyl-[acp] <=> 7,9,12-Octaketide intermediate 1 (R09259). Catalysed by minimal PKS ketosynthase (KS/KS alpha): CP982_19005; minimal PKS chain-length factor (CLF/KS beta): CP982_19000; minimal PKS acyl carrier protein: CP982_18995.
7,9,12-Octaketide intermediate 1 => 7,9,12-Octaketide intermediate 2. 7,9,12-Octaketide intermediate 1 + NADPH + H+ <=> 7,9,12-Octaketide intermediate 2 + NADP+ (R09262, EC 1.1.1.-). Catalysed by ketoreductase: CP982_18990.
7,9,12-Octaketide intermediate 2 => 7,9,12-Octaketide intermediate 3. 7,9,12-Octaketide intermediate 2 <=> 7,9,12-Octaketide intermediate 3 + 2 H2O (R09265, EC 4.2.1.-). Catalysed by aromatase: CP982_18985.
Malonamoyl-[acyl-carrier protein] + Malonyl-CoA => 18-Carbamoyl-3,5,7,9,11,13,15,17-octaoxooctadecanoyl-[acp]. Malonamoyl-[acyl-carrier protein] + 8 Malonyl-CoA <=> 18-Carbamoyl-3,5,7,9,11,13,15,17-octaoxooctadecanoyl-[acp] + 8 CO2 + 8 CoA (R11516, EC 2.3.1.260). Catalysed by minimal PKS ketosynthase (KS/KS alpha): CP982_19005; minimal PKS chain-length factor (CLF/KS beta): CP982_19000; minimal PKS acyl carrier protein: CP982_18995.
18-Carbamoyl-3,5,7,9,11,13,15,17-octaoxooctadecanoyl-[acp] => C-9 Reduced nonaketamide. 18-Carbamoyl-3,5,7,9,11,13,15,17-octaoxooctadecanoyl-[acp] + NADPH + H+ <=> C-9 Reduced nonaketamide + NADP+ (R06642, EC 1.1.1.-). Catalysed by ketoreductase: CP982_18990.
Malonyl-CoA => 3,5,7,9,11,13,15,17,19-Nonaoxo-eicosanoyl-[acp]. 10 Malonyl-CoA + Acyl-carrier protein <=> 3,5,7,9,11,13,15,17,19-Nonaoxo-eicosanoyl-[acp] + 10 CO2 + 10 CoA (R06643, EC 2.3.1.235, 2.3.1.-). Catalysed by minimal PKS ketosynthase (KS/KS alpha): CP982_19005; minimal PKS chain-length factor (CLF/KS beta): CP982_19000; minimal PKS acyl carrier protein: CP982_18995.
7,9,12-Decaketide intermediate 1 => 7,9,12-Decaketide intermediate 2. 7,9,12-Decaketide intermediate 1 + NADPH + H+ <=> 7,9,12-Decaketide intermediate 2 + NADP+ (R09263, EC 1.1.1.-). Catalysed by ketoreductase: CP982_18990.
Acetyl-CoA + Malonyl-CoA => 3,5,7,9,11,13,15-Heptaoxo-hexadecanoyl-[acp]. Acetyl-CoA + 7 Malonyl-CoA + Acyl-carrier protein <=> 3,5,7,9,11,13,15-Heptaoxo-hexadecanoyl-[acp] + 7 CO2 + 7 CoA (R06635, EC 2.3.1.-). Catalysed by minimal PKS ketosynthase (KS/KS alpha): CP982_19005; minimal PKS chain-length factor (CLF/KS beta): CP982_19000; minimal PKS acyl carrier protein: CP982_18995.
Butanoyl-CoA + Malonyl-CoA => 3,5,7,9,11,13,15-Heptaoxo-octadecanoyl-[acp]. Butanoyl-CoA + 7 Malonyl-CoA + Acyl-carrier protein <=> 3,5,7,9,11,13,15-Heptaoxo-octadecanoyl-[acp] + 7 CO2 + 7 CoA (R06637, EC 2.3.1.-). Catalysed by minimal PKS ketosynthase (KS/KS alpha): CP982_19005; minimal PKS chain-length factor (CLF/KS beta): CP982_19000; minimal PKS acyl carrier protein: CP982_18995.
Malonyl-CoA + Propanoyl-CoA => 3,5,7,9,11,13,15,17,19-Nonaoxo-henicosanoyl-[acp]. Propanoyl-CoA + 9 Malonyl-CoA + Acyl-carrier protein <=> 3,5,7,9,11,13,15,17,19-Nonaoxo-henicosanoyl-[acp] + 9 CO2 + 9 CoA (R06644, EC 2.3.1.-). Catalysed by minimal PKS ketosynthase (KS/KS alpha): CP982_19005; minimal PKS chain-length factor (CLF/KS beta): CP982_19000; minimal PKS acyl carrier protein: CP982_18995.
Links 7,9,12-Decaketide intermediate 4 and 7,9,12-Decaketide intermediate 5. 7,9,12-Decaketide intermediate 4 + NADPH + H+ <=> 7,9,12-Decaketide intermediate 5 + NADP+ (R09264, EC 1.1.1.-). Catalysed by ketoreductase: CP982_18990.
Butanoyl-CoA + Malonyl-CoA => 3,5,7,9,11,13,15,17,19-Nonaoxo-docosanoyl-[acp]. Butanoyl-CoA + 9 Malonyl-CoA + Acyl-carrier protein <=> 3,5,7,9,11,13,15,17,19-Nonaoxo-docosanoyl-[acp] + 9 CO2 + 9 CoA (R06645, EC 2.3.1.-). Catalysed by minimal PKS ketosynthase (KS/KS alpha): CP982_19005; minimal PKS chain-length factor (CLF/KS beta): CP982_19000; minimal PKS acyl carrier protein: CP982_18995.

This pathway is Biosynthesis of type II polyketide backbone - Streptomyces spectabilis.
KEGG pathway sspb01056
Class: Metabolism > Metabolism of terpenoids and polyketides

## Modules complete in this genome
Type II polyketide backbone biosynthesis, acyl-CoA + malonyl-CoA => polyketide (M00778)
